A KEGG organism pathway
Organism: Akkermansia muciniphila (Prokaryotes > Bacteria > Verrucomicrobiota > Akkermansia)
Derived from the reference map by orthology, which does not show that the pathway is active here.

[Reaction sequence 1]
Step 1: UMP <=> UDP. ATP + UMP <=> ADP + UDP (R00158, EC 2.7.4.22). Catalysed by uridylate kinase: Amuc_1319.
Step 2: UDP <=> UTP. ATP + UDP <=> ADP + UTP (R00156, EC 2.7.4.6). Catalysed by nucleoside-diphosphate kinase: Amuc_1580.
Step 3: UTP => CTP. ATP + UTP + Ammonia <=> ADP + Orthophosphate + CTP (R00571, EC 6.3.4.2). Catalysed by CTP synthase: Amuc_0170. Alternatively: ATP + UTP + L-Glutamine + H2O <=> ADP + Orthophosphate + CTP + L-Glutamate (R00573, EC 6.3.4.2). Catalysed by CTP synthase: Amuc_0170.
Step 4: CTP <=> CDP. ATP + CDP <=> ADP + CTP (R00570, EC 2.7.4.6). Catalysed by nucleoside-diphosphate kinase: Amuc_1580.

[Reaction sequence 2]
Step 1: L-Glutamine => Carbamoyl phosphate. 2 ATP + L-Glutamine + HCO3- + H2O <=> 2 ADP + Orthophosphate + L-Glutamate + Carbamoyl phosphate (R00575, EC 6.3.5.5). Catalysed by carbamoyl-phosphate synthase large subunit: Amuc_0615, Amuc_1251; carbamoyl-phosphate synthase small subunit: Amuc_1250.
Step 2: Carbamoyl phosphate => N-Carbamoyl-L-aspartate. Carbamoyl phosphate + L-Aspartate <=> Orthophosphate + N-Carbamoyl-L-aspartate (R01397, EC 2.1.3.2). Catalysed by aspartate carbamoyltransferase catalytic subunit: Amuc_0112.
Step 3: N-Carbamoyl-L-aspartate <=> (S)-Dihydroorotate. (S)-Dihydroorotate + H2O <=> N-Carbamoyl-L-aspartate (R01993, EC 3.5.2.3). Catalysed by dihydroorotase: Amuc_0111, Amuc_2027.
Step 4: (S)-Dihydroorotate <=> Orotate. (S)-Dihydroorotate + Quinone <=> Orotate + Hydroquinone (R01868, EC 1.3.5.2). Catalysed by dihydroorotate dehydrogenase: Amuc_0375.
Step 5: Orotate + 5-Phospho-alpha-D-ribose 1-diphosphate <=> Orotidine 5'-phosphate. Orotidine 5'-phosphate + Diphosphate <=> Orotate + 5-Phospho-alpha-D-ribose 1-diphosphate (R01870, EC 2.4.2.10). Catalysed by orotate phosphoribosyltransferase: Amuc_2110.
Step 6: Orotidine 5'-phosphate => UMP. Orotidine 5'-phosphate <=> UMP + CO2 (R00965, EC 4.1.1.23). Catalysed by orotidine-5'-phosphate decarboxylase: Amuc_1223.

[Reaction sequence 3 (genes listed for only part of it)]
Step 1: UDP => dUDP. dUDP + Thioredoxin disulfide + H2O <=> Thioredoxin + UDP (R02018, EC 1.17.4.1). Catalysed by ribonucleoside-diphosphate reductase alpha chain: Amuc_1970.
Step 2: dUDP <=> dUTP. ATP + dUDP <=> ADP + dUTP (R02331, EC 2.7.4.6). Catalysed by nucleoside-diphosphate kinase: Amuc_1580.
Step 3: dUTP => dUMP. Reaction R02100. No gene is listed for this step.
Step 4: dUMP => dTMP. dUMP + 5,10-Methylenetetrahydrofolate <=> Dihydrofolate + dTMP (R02101, EC 2.1.1.45). Catalysed by thymidylate synthase: Amuc_2032.
Step 5: dTMP => dTDP. ATP + dTMP <=> ADP + dTDP (R02094, EC 2.7.4.9). Catalysed by dTMP kinase: Amuc_1884.
Step 6: dTDP <=> dTTP. ATP + dTDP <=> ADP + dTTP (R02093, EC 2.7.4.6). Catalysed by nucleoside-diphosphate kinase: Amuc_1580.

[Reaction sequence 4]
Step 1: ADP => dADP. dADP + Thioredoxin disulfide + H2O <=> Thioredoxin + ADP (R02017, EC 1.17.4.1). Catalysed by ribonucleoside-diphosphate reductase alpha chain: Amuc_1970.
Step 2: dADP => dATP. ATP + dADP <=> ADP + dATP (R01137, EC 2.7.4.6). Catalysed by nucleoside-diphosphate kinase: Amuc_1580.
Step 3: New starting compound: GDP => dGDP. dGDP + Thioredoxin disulfide + H2O <=> GDP + Thioredoxin (R02019, EC 1.17.4.1). Catalysed by ribonucleoside-diphosphate reductase alpha chain: Amuc_1970.
Step 4: dGDP => dGTP. ATP + dGDP <=> ADP + dGTP (R01857, EC 2.7.4.6). Catalysed by nucleoside-diphosphate kinase: Amuc_1580.
Step 5: New starting compound: CDP => dCDP. dCDP + Thioredoxin disulfide + H2O <=> Thioredoxin + CDP (R02024, EC 1.17.4.1). Catalysed by ribonucleoside-diphosphate reductase alpha chain: Amuc_1970.
Step 6: dCDP <=> dCTP. ATP + dCDP <=> ADP + dCTP (R02326, EC 2.7.4.6). Catalysed by nucleoside-diphosphate kinase: Amuc_1580.
Step 7: New starting compound: UDP => dUDP. Reaction R02018 (Amuc_1970), as in step 1 of reaction sequence 3.
Step 8: dUDP <=> dUTP. Reaction R02331 (Amuc_1580), as in step 2 of reaction sequence 3.

[Further reactions]
  Uracil => UMP. UMP + Diphosphate <=> Uracil + 5-Phospho-alpha-D-ribose 1-diphosphate (R00966, EC 2.4.2.9). Catalysed by pyrimidine operon attenuation protein / uracil phosphoribosyltransferase: Amuc_0113.
  UMP => Uridine. UMP + H2O <=> Uridine + Orthophosphate (R00963, EC 3.1.3.5). Catalysed by 5'-nucleotidase: Amuc_0922.
  dUMP => dUDP. ATP + dUMP <=> ADP + dUDP (R02098, EC 2.7.4.9). Catalysed by dTMP kinase: Amuc_1884.
  dUMP => Deoxyuridine. dUMP + H2O <=> Deoxyuridine + Orthophosphate (R02102, EC 3.1.3.5). Catalysed by 5'-nucleotidase: Amuc_0922.
  dTMP => Thymidine. dTMP + H2O <=> Thymidine + Orthophosphate (R01569, EC 3.1.3.5). Catalysed by 5'-nucleotidase: Amuc_0922.
  dTTP => dTMP. dTTP + H2O <=> dTMP + Diphosphate (R11323, EC 3.6.1.9, 3.6.1.-). Catalysed by nucleoside triphosphate diphosphatase: Amuc_0571; nucleoside triphosphate pyrophosphatase: Amuc_0586.
  UTP => UMP. UTP + H2O <=> UMP + Diphosphate (R00662, EC 3.6.1.9, 3.6.1.-). Catalysed by nucleoside triphosphate diphosphatase: Amuc_0571; nucleoside triphosphate pyrophosphatase: Amuc_0586.
  UTP => dUTP. UTP + Formate <=> dUTP + CO2 + H2O (R11635, EC 1.1.98.6). Catalysed by ribonucleoside-triphosphate reductase (formate): Amuc_0862.
  CTP => CMP. CTP + H2O <=> CMP + Diphosphate (R00515, EC 3.6.1.9, 3.6.1.-). Catalysed by nucleoside triphosphate diphosphatase: Amuc_0571; nucleoside triphosphate pyrophosphatase: Amuc_0586.
  CMP => Cytidine. CMP + H2O <=> Cytidine + Orthophosphate (R00511, EC 3.1.3.5). Catalysed by 5'-nucleotidase: Amuc_0922.
  CMP <=> CDP. ATP + CMP <=> ADP + CDP (R00512, EC 2.7.4.25). Catalysed by CMP/dCMP kinase: Amuc_0594.
  dCMP => dUMP. dCMP + H2O <=> dUMP + Ammonia (R01663, EC 3.5.4.12). Catalysed by dCMP deaminase: Amuc_0340.
  dCMP => Deoxycytidine. dCMP + H2O <=> Deoxycytidine + Orthophosphate (R01664, EC 3.1.3.5). Catalysed by 5'-nucleotidase: Amuc_0922.
  dCMP <=> dCDP. ATP + dCMP <=> ADP + dCDP (R01665, EC 2.7.4.25). Catalysed by CMP/dCMP kinase: Amuc_0594.
  2'-Deoxy-5-hydroxymethylcytidine-5'-diphosphate => 2'-Deoxy-5-hydroxymethylcytidine-5'-triphosphate. 2'-Deoxy-5-hydroxymethylcytidine-5'-diphosphate + ATP <=> 2'-Deoxy-5-hydroxymethylcytidine-5'-triphosphate + ADP (R00139, EC 2.7.4.6). Catalysed by nucleoside-diphosphate kinase: Amuc_1580.
  CTP => dCTP. CTP + Formate <=> dCTP + CO2 + H2O (R11636, EC 1.1.98.6). Catalysed by ribonucleoside-triphosphate reductase (formate): Amuc_0862.
  2',3'-Cyclic UMP => 3'-UMP. 2',3'-Cyclic UMP + H2O <=> 3'-UMP (R03538, EC 3.1.4.16). Catalysed by 2',3'-cyclic-nucleotide 2'-phosphodiesterase: Amuc_0072.
  2',3'-Cyclic CMP => 3'-CMP. 2',3'-Cyclic CMP + H2O <=> 3'-CMP (R03929, EC 3.1.4.16). Catalysed by 2',3'-cyclic-nucleotide 2'-phosphodiesterase: Amuc_0072.

This pathway is Pyrimidine metabolism - Akkermansia muciniphila.
KEGG pathway amu00240
Class: Metabolism > Nucleotide metabolism

[Modules complete in this genome]
  Pyrimidine ribonucleotide biosynthesis, UMP => UDP/UTP,CDP/CTP (M00052)
